Protein export - Varroa destructor (honeybee mite)
KEGG pathway vde03060
Organism: Varroa destructor (honeybee mite) (Eukaryotes > Animals > other Arthropods > Chelicerates)
Derived from the reference map by orthology, which does not show that the pathway is active here.
Class: Genetic Information Processing > Folding, sorting and degradation

Genes
  111248890: uncharacterized protein LOC111248890 [K03217]
  111249775: mitochondrial inner membrane protein OXA1L-like isoform X1 [K03217]
  Srp54k (111249723): signal recognition particle 54 kDa protein-like [K03106; EC 3.6.5.4]
  Sec61alpha (111246694): protein transport protein Sec61 subunit alpha [K10956]
  Sec61beta (111247552): protein transport protein Sec61 subunit beta-like [K09481]
  Trp1 (111245171): translocation protein SEC62-like [K12275]
  Sec63 (111249161): translocation protein SEC63 homolog [K09540]
  Hsc70-3 (111255119): 78 kDa glucose-regulated protein-like [K09490; EC 5.6.1.10]
  Srp14 (111250989): signal recognition particle 14 kDa protein-like [K03104]
  Srp72 (111247827): signal recognition particle subunit SRP72-like isoform X1 [K03108]
  Srp68 (111251815): signal recognition particle subunit SRP68-like [K03107]
  Srp19 (111253778): signal recognition particle 19 kDa protein-like [K03105]
  SrpRalpha (111248864): signal recognition particle receptor subunit alpha-like isoform X1 [K13431]
  SrpRbeta (111248820): signal recognition particle receptor subunit beta-like [K12272]
  111243092: ATPase ASNA1 homolog [K01551; EC 7.3.2.7, 7.3.-.-]
  111255547: Golgi to ER traffic protein 4 homolog [K23387]
  111248394: ubiquitin-like protein 4A [K23388]
  111243914: large proline-rich protein BAG6-like isoform X1 [K23390]
  111248740: small glutamine-rich tetratricopeptide repeat-containing protein alpha-like [K16365]
  111250409: tail-anchored protein insertion receptor WRB-like isoform X1 [K22384]
  111253349: transmembrane protein 208-like [K27164]
  Spase12 (111255328): signal peptidase complex subunit 1-like [K12946; EC 3.4.-.-]
  Spase25 (111253028): signal peptidase complex subunit 2-like [K12947; EC 3.4.-.-]
  Spase22-23 (111245944): signal peptidase complex subunit 3-like [K12948; EC 3.4.-.-]
  twr (111250529): signal peptidase complex catalytic subunit SEC11A-like [K13280; EC 3.4.21.89]
  111247863: mitochondrial inner membrane protease subunit 1-like [K09647; EC 3.4.21.-]
  111252870: mitochondrial inner membrane protease subunit 2-like isoform X1 [K09648; EC 3.4.21.-]
